Proteasomal Pup-dependent pathway in Rhodococcus ruber BKS 20-38

Class: Protein degradation. Proteins placed by automatic annotation (unreviewed entries).

Other members. Genes: pup (G352_18252, M2XLM9), prcB (G352_18257, M2Z3X8), prcA (G352_18262, M2ZM54), pafA (G352_15685, M2ZPQ0)
